EMBL GEMs Catenovulum agarivorans YM01: Inorganic Ion Transport and Metabolism
Organism: Catenovulum agarivorans YM01
35 reactions and 23 genes.
The model file names no subsystems; reactions are grouped by the subsystem or pathway that their identifiers have in BiGG, VMH, KEGG or MetaCyc, so a group may be only a fragment of its pathway.

1. Arsenate reductase (ASR), EC 1.20.4.1
   Arsenate + 2 Reduced glutathione → Arsenite + Oxidized glutathione + H2O  (cytosol)
   Genes: WP_016955949.1

2. Calcium / sodium antiporter (1:1) (CAt6pp)
   Calcium [cytosol] + Sodium [periplasm] ⇌ Sodium [cytosol] + Calcium [periplasm]
   Genes: WP_026016637.1

3. Chloride transport out via proton antiport (2:1) (periplasm) (CLt3_2pp)
   H+ [cytosol] + 2 Chloride [periplasm] → 2 Chloride [cytosol] + H+ [periplasm]

4. Cobalt (Co+2) transport out via proton antiport (periplasm) (COBALT2t3pp)
   Co2+ [cytosol] + H+ [periplasm] → H+ [cytosol] + Co2+ [periplasm]
   Genes: WP_016954298.1 or WP_016956652.1

5. Copper transport in via permease (no H+) (CU2tpp)
   Cu2+ [periplasm] → Cu2+ [cytosol]

6. 23dhbsz3  Fe III import (DHBSZ3FEtonex)
   H+ [periplasm] + 2-3-dihydroxybenzoylserine trimer-Fe-III [extracellular space] → H+ [cytosol] + 2-3-dihydroxybenzoylserine trimer-Fe-III [periplasm]

7. 23dhbsz3 Fe III transport via ABC system periplasm (DHBSZ3FEabcpp)
   ATP [cytosol] + H2O [cytosol] + 2-3-dihydroxybenzoylserine trimer-Fe-III [periplasm] → ADP [cytosol] + H+ [cytosol] + Phosphate [cytosol] + 2-3-dihydroxybenzoylserine trimer-Fe-III [cytosol]

8. Fe3dhbzs3 Fe III reduction and offloading (FEDHBZS3R3)
   Reduced riboflavin + 2 2-3-dihydroxybenzoylserine trimer-Fe-III → 2 Fe2+ + 2 H+ + Riboflavin + 2 2-3-dihydroxybenzoylserine trimer  (cytosol)

9. 23DHBS polymer hydrolase (DHBZS3H)
   H2O + 2-3-dihydroxybenzoylserine trimer → 2,3-dihydroxybenzoylserine + 2-3-dihydroxybenzoylserine dimer  (cytosol)

10. 23DHBS polymer hydrolase (DHBZS2H)
   H2O + 2-3-dihydroxybenzoylserine dimer → 2 2,3-dihydroxybenzoylserine  (cytosol)

11. Iron (II) transport via ABC system (periplasm) (FE2abcpp)
   ATP [cytosol] + H2O [cytosol] + Fe2+ [periplasm] → ADP [cytosol] + Fe2+ [cytosol] + H+ [cytosol] + Phosphate [cytosol]
   Genes: WP_016956945.1 or WP_016957181.1

12. Iron (III) transport via ABC system (periplasm to cytoplasm) (FE3abcpp), EC 3.6.3.30
   ATP [cytosol] + H2O [cytosol] + Fe3+ [periplasm] → ADP [cytosol] + Fe3+ [cytosol] + H+ [cytosol] + Phosphate [cytosol]
   Genes: WP_016955370.1 and WP_016955371.1 and WP_016955372.1

13. Fe-enterobactin transport via ABC system (periplasm) (FEENTERabcpp), EC 3.6.3.34
   ATP [cytosol] + H2O [cytosol] + Fe-enterobactin [periplasm] → ADP [cytosol] + Fe-enterobactin [cytosol] + H+ [cytosol] + Phosphate [cytosol]

14. Fe-enterobactin reduction (Fe(III)-unloading) (FEENTERR3)
   2 Fe-enterobactin + Reduced riboflavin → 2 Enterochelin + 2 Fe2+ + 2 H+ + Riboflavin  (cytosol)

15. Enterochelin transport (secretion periplasm) (FEENTERtex)
   Enterochelin [periplasm] + H+ [periplasm] → H+ [cytosol] + Enterochelin [extracellular space]
   Genes: WP_016954857.1

16. Molybdate transport via ABC system (periplasm) (MOBDabcpp), EC 3.6.3.29
   ATP [cytosol] + H2O [cytosol] + Molybdate [periplasm] → ADP [cytosol] + H+ [cytosol] + Molybdate [cytosol] + Phosphate [cytosol]

17. Sodium proton antiporter (H:NA is 1.5) (periplasm) (NAt3_1p5pp)
   2 Sodium [cytosol] + 3 H+ [periplasm] → 3 H+ [cytosol] + 2 Sodium [periplasm]
   Genes: WP_016957606.1

18. Sodium transport out via proton antiport (cytoplasm to periplasm) (NAt3pp)
   Sodium [cytosol] + H+ [periplasm] → H+ [cytosol] + Sodium [periplasm]
   Genes: WP_016956048.1 or WP_082196188.1

19. Ammonia reversible transport (periplasm) (NH4tpp)
   Ammonium [periplasm] ⇌ Ammonium [cytosol]
   Genes: WP_016955641.1 (can also be spontaneous)

20. Nickle (Ni+2) transport out via proton antiport (periplasm) (NI2t3pp)
   Nickel [cytosol] + H+ [periplasm] → H+ [cytosol] + Nickel [periplasm]
   Genes: WP_016954298.1 or WP_016956652.1

21. NO transport (diffusion) (NOtpp)
   Nitric oxide [periplasm] ⇌ Nitric oxide [cytosol]
   Genes: none (spontaneous)

22. O2 transport via diffusion (periplasm) (O2tpp)
   O2 [periplasm] ⇌ O2 [cytosol]
   Genes: none (spontaneous)

23. Phosphate transport via ABC system (uptake, periplasm) (PIuabcpp), EC 3.6.3.27
   ATP [cytosol] + H2O [cytosol] + Phosphate [periplasm] → ADP [cytosol] + H+ [cytosol] + 2 Phosphate [cytosol]
   Genes: WP_016957223.1 and WP_016957224.1 and WP_016957225.1 and WP_016957228.1

24. Salmochelin S4 Fe III transport via ABC system periplasm (SALCHS4FEabcpp)
   ATP [cytosol] + H2O [cytosol] + Salmochelin-S4-Fe-III [periplasm] → ADP [cytosol] + H+ [cytosol] + Phosphate [cytosol] + Salmochelin-S4-Fe-III [cytosol]

25. Salmochelin S4 Fe III reduction Fe III unloading (SALCHS4FER3)
   Reduced riboflavin + 2 Salmochelin-S4-Fe-III → 2 Fe2+ + 2 H+ + Riboflavin + 2 Salmochelin-S4  (cytosol)

26. Salmochelin S4 transport secretion periplasm (SALCHS4tex)
   H+ [periplasm] + Salmochelin-S4 [periplasm] → H+ [cytosol] + Salmochelin-S4 [extracellular space]

27. Sulfate transport in via proton symport (periplasm to cytoplasm) (SO4t2pp)
   H+ [periplasm] + Sulfate [periplasm] → H+ [cytosol] + Sulfate [cytosol]

28. Cadmium (Cd+2) transport out via proton antiport (periplasm) (CD2t3pp)
   Cadmium [cytosol] + H+ [periplasm] → H+ [cytosol] + Cadmium [periplasm]
   Genes: WP_016954298.1 or WP_016956652.1

29. Cadmium (+2) transport in via permease (no H+) (CD2tpp)
   Cadmium [periplasm] → Cadmium [cytosol]

30. Potassium transport in via proton symport (periplasm) (Kt2pp)
   H+ [periplasm] + Potassium [periplasm] → H+ [cytosol] + Potassium [cytosol]
   Genes: WP_016957010.1 or (WP_016955523.1 and WP_016957010.1) or (WP_016957010.1 and WP_026016899.1) or (WP_016955523.1 and WP_016957010.1 and WP_026016899.1)

31. Potassium transport out via proton antiport (periplasm) (Kt3pp)
   Potassium [cytosol] + H+ [periplasm] → H+ [cytosol] + Potassium [periplasm]
   Genes: WP_016954076.1 or WP_016956667.1 or WP_082196188.1

32. Manganese (Mn+2) transport out via proton antiport (periplasm) (MN2t3pp)
   Mn2+ [cytosol] + H+ [periplasm] → H+ [cytosol] + Mn2+ [periplasm]
   Genes: WP_016954298.1 or WP_016956652.1

33. Manganese Mn2 transport via ABC system periplasm (MNabc_1), EC 3.6.3.35
   ATP [cytosol] + H2O [cytosol] + Mn2+ [periplasm] → ADP [cytosol] + H+ [cytosol] + Mn2+ [cytosol] + Phosphate [cytosol]

34. Zinc (Zn+2) transport out via proton antiport (periplasm) (ZN2t3pp)
   Zinc [cytosol] + H+ [periplasm] → H+ [cytosol] + Zinc [periplasm]
   Genes: WP_016954298.1 or WP_016956652.1

35. Zinc transport in via permease (no H+) (ZN2tpp)
   Zinc [periplasm] → Zinc [cytosol]

Genes: WP_016955949.1, WP_026016637.1, WP_016954298.1, WP_016956652.1, WP_016956945.1, WP_016957181.1, WP_016955370.1, WP_016955371.1, WP_016955372.1, WP_016954857.1, WP_016957010.1, WP_016955523.1, WP_026016899.1, WP_016954076.1, WP_016956667.1, WP_082196188.1, WP_016957606.1, WP_016956048.1, WP_016955641.1, WP_016957223.1, WP_016957224.1, WP_016957225.1, WP_016957228.1